# Degradation of flavonoids - Pseudomonas antarctica
KEGG pathway panr00946
Organism: Pseudomonas antarctica (Prokaryotes > Bacteria > other Gammaproteobacteria > Pseudomonas)
Derived from the reference map by orthology, which does not show that the pathway is active here.
Class: Metabolism > Biosynthesis of other secondary metabolites

Reactions:
- Daidzin => Daidzein. Daidzin + H2O <=> Daidzein + beta-D-Glucose (R13051, EC 3.2.1.21). Catalysed by beta-glucosidase: A7J50_1529.
- Genistin => Genistein. Genistin + H2O <=> Genistein + beta-D-Glucose (R13052, EC 3.2.1.21). Catalysed by beta-glucosidase: A7J50_1529.
- Isoquercitrin => Quercetin. Isoquercitrin + H2O <=> Quercetin + beta-D-Glucose (R13065, EC 3.2.1.21). Catalysed by beta-glucosidase: A7J50_1529.
- Naringenin 7-O-beta-D-glucoside => Naringenin. Naringenin 7-O-beta-D-glucoside + H2O <=> Naringenin + beta-D-Glucose (R13081, EC 3.2.1.21). Catalysed by beta-glucosidase: A7J50_1529.
